AGORA2 Lascolabacillus massiliensis DSM 100190: Phenylalanine metabolism
Organism: Lascolabacillus massiliensis DSM 100190
10 reactions and 13 genes.
Reactions are grouped by the subsystem they have in other AGORA2 strains.

reaction | equation | compartment | EC | gene rule | PMID
3-deoxy-D-arabino-heptulosonate 7-phosphate synthetase | D-Erythrose 4-phosphate + H2O + Phosphoenolpyruvate => 2-Dehydro-3-deoxy-D-arabino-heptonate 7-phosphate + phosphate | cytoplasm | 4.1.2.15 | BN1354_RS11330 | -
3-dehydroquinate synthase | 2-Dehydro-3-deoxy-D-arabino-heptonate 7-phosphate => 3-Dehydroquinate + phosphate | cytoplasm | 4.2.3.4 | BN1354_RS00935 | -
3-dehydroquinate dehydratase, irreversible | 3-Dehydroquinate => 3-Dehydroshikimate + H2O | cytoplasm | 4.2.1.10 | BN1354_RS07945 | -
shikimate dehydrogenase | 3-Dehydroshikimate + H+ + NADPH <=> NADP+ + Shikimate | cytoplasm | 1.1.1.25 | BN1354_RS00025 | -
shikimate kinase | ATP + Shikimate => ADP + H+ + Shikimate 5-phosphate | cytoplasm | 2.7.1.71 | BN1354_RS07445 | -
3-phosphoshikimate 1-carboxyvinyltransferase | Phosphoenolpyruvate + Shikimate 5-phosphate <=> 5-O-(1-Carboxyvinyl)-3-phosphoshikimate + phosphate | cytoplasm | 2.5.1.19 | BN1354_RS10980 | -
chorismate synthase | 5-O-(1-Carboxyvinyl)-3-phosphoshikimate => chorismate + phosphate | cytoplasm | 4.2.3.5 | BN1354_RS03050 | -
chorismate mutase | chorismate => Prephenate | cytoplasm | 5.4.99.5 | BN1354_RS11330 or BN1354_RS11320 | -
prephenate dehydratase | H+ + Prephenate => CO2 + H2O + keto-phenylpyruvate | cytoplasm | 4.2.1.51 | BN1354_RS11320 or BN1354_RS11330 | -
Phenylalanine Transaminase | 2-Oxoglutarate + L-phenylalanine <=> L-glutamate + keto-phenylpyruvate | cytoplasm | 2.6.1.1, 2.6.1.42, 2.6.1.5, 2.6.1.57, 2.6.1.58, 2.6.1.9 | BN1354_RS11325 or BN1354_RS05435 or BN1354_RS01170 or BN1354_RS03595 or BN1354_RS11580 or BN1354_RS11325 | -